Path2Models BMID000000141151: Reactions with no subsystem
Organism: Hodgkinia cicadicola (strain Dsem)
71 reactions and 27 genes.

1. Cystathionine L-homocysteine-lyase (deaminating), EC 4.4.1.8
   H2O + cystathionine ⇌ homocysteine zwitterion + NH4(+) + pyruvate  (intracellular)
   Genes: HCDSEM_144
   KEGG R01285

2. MNXR24226_i
   H(+) + NH4(+) ⇌ NH4(+)  (intracellular)

3. ammonia monooxygenase, EC 1.14.99.39
   H2O + hydroxylamine + an oxidized electron acceptor ⇌ NH4(+) + AH2 + dioxygen  (intracellular)
   KEGG R09519

4. AMP,sulfite:acceptor oxidoreductase (adenosine-5'-phosphosulfate-forming), EC 1.8.99.2
   2 H(+) + AMP + HSO(3)(-) + an oxidized electron acceptor ⇌ AH2 + adenosine 5'-phosphosulfate  (intracellular)
   Genes: MetaCyc_GI67_163_MONOMER
   KEGG R00860

5. MNXR20390_i, EC 2.1.2.10
   a [glycine-cleavage complex H protein] N6-aminomethyldihydrolipoyl-L-lysine + (6S)-5,6,7,8-tetrahydrofolate ⇌ a [glycine-cleavage complex H protein] N6-dihydrolipoyl-L-lysine + NH4(+) + (6R)-5,10-methylenetetrahydrofolate  (intracellular)

6. MNXR23378_i, EC 1.8.1.4
   H(+) + NADH(2-) + a [glycine-cleavage complex H protein] N6-lipoyl-L-lysine ⇌ a [glycine-cleavage complex H protein] N6-dihydrolipoyl-L-lysine + NAD(+)  (intracellular)

7. MNXR23444_i, EC 1.14.99.40
   H(+) + NADH(2-) + FMNH2 + dioxygen ⇌ 5,6-dimethylbenzimidazole + D-erythrose 4-phosphate(2-) + unknown + NAD(+)  (intracellular)

8. MNXR37261_i, EC 1.14.13.83
   H2O + NAD(+) + precorrin-3B ⇌ H(+) + NADH(2-) + precorrin-3A(7-) + dioxygen  (intracellular)

9. MNXR22348_i
   NADH(2-) + H2O ⇌ (6S)-6beta-hydroxy-1,4,5,6-tetrahydronicotinamide adenine dinucleotide  (intracellular)

10. MNXR22349_i
   NADH(2-) + H2O ⇌ (6R)-6beta-hydroxy-1,4,5,6-tetrahydronicotinamide adenine dinucleotide  (intracellular)

11. L-Histidinol:NAD+ oxidoreductase, EC 1.1.1.23
   3 H(+) + 2 NADH(2-) + L-histidine zwitterion ⇌ L-histidinol(1+) + H2O + 2 NAD(+)  (intracellular)
   Genes: MetaCyc_GI67_102_MONOMER
   KEGG R01158

12. MNXR62045_i, EC 1.6.5.3
   5 H(+) + NADH(2-) + L-glutamine residue ⇌ 4 H(+) + an ubiquinol + NAD(+)  (intracellular)
   Genes: MetaCyc_GI67_182_MONOMER

13. MNXR64189_i, EC 1.3.5.1
   succinate(2-) + L-glutamine residue ⇌ an ubiquinol + fumarate(2-)  (intracellular)

14. MNXR61449_i, EC 1.10.2.2
   2 a reduced c-type cytochrome + L-glutamine residue ⇌ an ubiquinol + 2 ferricytochrome c  (intracellular)
   Genes: MetaCyc_GI67_173_MONOMER

15. MNXR61976_i, EC 1.7.2.-
   H2O + 2 ferricytochrome c + hydroxylamine ⇌ 5 H(+) + nitrite + 2 a reduced c-type cytochrome  (intracellular)

16. MNXR61914_i, EC 1.9.3.1
   2 H2O + 4 ferricytochrome c ⇌ 4 a reduced c-type cytochrome + dioxygen  (intracellular)
   Genes: MetaCyc_GI67_182_MONOMER or MetaCyc_GI67_183_MONOMER

17. MNXR63084_i
   a reduced c-type cytochrome + an oxidized cytochrome c554 ⇌ a reduced cytochrome c554 + ferricytochrome c  (intracellular)

18. MNXR26753_i, EC 1.10.3.9
   2 plastoquinol-9 + dioxygen ⇌ 2 plastoquinone-9 + 2 H2O + 4 hnu  (intracellular)

19. Plastoquinol:oxidized-plastocyanin oxidoreductase, EC 1.10.9.1, 1.10.99.1
   2 H(+) + plastoquinol-9 + 2 an oxidized plastocyanin ⇌ 4 H(+) + plastoquinone-9 + 2 a reduced plastocyanin  (intracellular)
   KEGG R08409

20. plastocyanin:ferredoxin oxidoreductase (light-dependent), EC 1.97.1.12
   reduced ferredoxin + an oxidized plastocyanin ⇌ oxidized ferredoxin + hnu + a reduced plastocyanin  (intracellular)
   KEGG R09542

21. RXN-14040
   2 reduced ferredoxin + NADP(+) + H(+) ⇌ 2 oxidized ferredoxin + NADPH  (intracellular)
   Genes: MetaCyc_GI67_116_MONOMER

22. Ferredoxin:NADP+ oxidoreductase, EC 1.18.1.2
   H(+) + 2 reduced ferredoxin + NADP(+) ⇌ 2 oxidized ferredoxin + NADPH  (intracellular)
   KEGG R01195

23. MNXR4115_i, EC 2.1.1.130
   H(+) + precorrin-3A(7-) + S-adenosyl-L-homocysteine ⇌ S-adenosyl-L-methionine + precorrin-2(7-)  (intracellular)
   Genes: MetaCyc_GI67_10_MONOMER

24. MNXR63613_i, EC 4.99.1.3
   4 H(+) + cobalt-precorrin-2 ⇌ precorrin-2(7-) + Co(2+)  (intracellular)
   Genes: MetaCyc_GI67_5_MONOMER

25. MNXR6043_i, EC 2.1.1.107
   S-adenosyl-L-homocysteine + precorrin-2(7-) ⇌ S-adenosyl-L-methionine + precorrin-1(8-)  (intracellular)

26. S-adenosyl-L-methionine:uroporphyrinogen-III C-methyltransferase, EC 2.1.1.107
   H(+) + S-adenosyl-L-homocysteine + precorrin-1(8-) ⇌ S-adenosyl-L-methionine + uroporphyrinogen III(8-)  (intracellular)
   KEGG R07237

27. MNXR37817_i, EC 2.1.1.133
   S-adenosyl-L-homocysteine + cobalt-precorrin-5A ⇌ S-adenosyl-L-methionine + cobalt-precorrin-4  (intracellular)
   Genes: MetaCyc_GI67_10_MONOMER

28. MNXR37816_i, EC 2.1.1.131
   H(+) + S-adenosyl-L-methionine + cobalt-precorrin-3 ⇌ S-adenosyl-L-homocysteine + cobalt-precorrin-4  (intracellular)
   Genes: MetaCyc_GI67_9_MONOMER

29. MNXR36765_i, EC 2.1.1.131
   2 H(+) + precorrin-4(8-) + S-adenosyl-L-homocysteine ⇌ S-adenosyl-L-methionine + precorrin-3B  (intracellular)
   Genes: MetaCyc_GI67_9_MONOMER

30. MNXR9219_i, EC 2.1.1.196
   2 H(+) + S-adenosyl-L-methionine + cobalt-precorrin-7 ⇌ CO(2) + S-adenosyl-L-homocysteine + cobalt-precorrin-8x  (intracellular)
   Genes: MetaCyc_GI67_1_MONOMER

31. MNXR37818_i
   cobalt-precorrin-8x ⇌ cobyrinate  (intracellular)
   Genes: MetaCyc_GI67_6_MONOMER

32. MNXR63614_i, EC 6.3.5.11
   2 H2O + 2 ATP + 2 L-glutamine zwitterion + cobyrinate ⇌ 3 H(+) + 2 ADP + 2 L-glutamate + 2 phosphate + cob(II)yrinic acid a,c diamide(4-)  (intracellular)
   Genes: MetaCyc_GI67_1_MONOMER

33. MNXR62101_i, EC 1.16.8.1
   3 H(+) + flavin mononucleotide + 2 cob(I)yrinate a,c-diamide ⇌ FMNH2 + 2 cob(II)yrinic acid a,c diamide(4-)  (intracellular)

34. MNXR17541_i, EC 2.1.1.-
   H(+) + S-adenosyl-L-homocysteine + cobalt-precorrin-7 ⇌ S-adenosyl-L-methionine + cobalt-precorrin-6B  (intracellular)
   Genes: MetaCyc_GI67_1_MONOMER

35. MNXR1262_i
   H(+) + cobalt-precorrin-6A + NADPH ⇌ cobalt-precorrin-6B + NADP(+)  (intracellular)

36. MNXR32099_i, EC 1.3.1.54
   H(+) + NADPH + precorrin-6A ⇌ NADP(+) + precorrin-6B  (intracellular)
   Genes: MetaCyc_GI67_47_MONOMER

37. MNXR20356_i, EC 1.18.1.2
   H(+) + an oxidized flavodoxin + NADPH ⇌ a reduced flavodoxin + NADP(+)  (intracellular)
   Genes: MetaCyc_GI67_116_MONOMER

38. RXN-13824
   precorrin-6B + S-adenosyl-L-methionine ⇌ precorrin-7: C44H52N4O14 + S-adenosyl-L-homocysteine + CO(2) + 3 H(+)  (intracellular)

39. MNXR9218_i, EC 2.1.1.195
   2 H(+) + S-adenosyl-L-homocysteine + cobalt-precorrin-6A ⇌ S-adenosyl-L-methionine + cobalt-precorrin-5B  (intracellular)

40. MNXR9226_i, EC 3.7.1.12
   H2O + cobalt-precorrin-5A ⇌ H(+) + cobalt-precorrin-5B + acetaldehyde  (intracellular)

41. MNXR63891_i, EC 4.1.2.5
   2-amino-3-hydroxybutanoic acid ⇌ glycine + acetaldehyde  (intracellular)
   Genes: MetaCyc_GI67_136_MONOMER

42. MNXR20389_i, EC 1.4.4.2
   glycine + a [glycine-cleavage complex H protein] N6-lipoyl-L-lysine ⇌ a [glycine-cleavage complex H protein] N6-aminomethyldihydrolipoyl-L-lysine + CO(2)  (intracellular)

43. MNXR37815_i, EC 2.1.1.151
   H(+) + S-adenosyl-L-homocysteine + cobalt-precorrin-3 ⇌ S-adenosyl-L-methionine + cobalt-precorrin-2  (intracellular)

44. RXN-13826
   precorrin-7: C44H52N4O14 + S-adenosyl-L-methionine ⇌ precorrin-8X(7-) + S-adenosyl-L-homocysteine + 2 H(+)  (intracellular)

45. MNXR32316_i, EC 2.1.1.152
   H(+) + S-adenosyl-L-homocysteine + acetate + precorrin-6A ⇌ precorrin-5(8-) + S-adenosyl-L-methionine + H2O  (intracellular)

46. S-adenosyl-L-methionine:tRNA 5-methylaminomethyl-2-thiouridine methyltransferase, EC 2.1.1.61
   H(+) + S-adenosyl-L-homocysteine + tRNA containing 5-methylaminomethyl-2-thiouridylate ⇌ S-adenosyl-L-methionine + a tRNA containing 5-aminomethyl-2-thiouridine  (intracellular)
   Genes: MetaCyc_GI67_97_MONOMER
   KEGG R00601

47. MNXR22557_i
   pyruvate + hydroxylamine ⇌ H2O + pyruvate oxime  (intracellular)

48. GTP 7,8-8,9-dihydrolase, EC 3.5.4.16
   H2O + GTP ⇌ H(+) + formate + 7,8-dihydroneopterin 3'-triphosphate(4-)  (intracellular)
   Genes: MetaCyc_GI67_48_MONOMER
   KEGG R00424

49. Formyl-L-methionyl peptide amidohydrolase, EC 3.5.1.88
   H2O + formyl-L-methionyl peptide ⇌ H(+) + formate + methionyl peptide  (intracellular)
   Genes: MetaCyc_GI67_110_MONOMER
   KEGG R05635

50. MNXR11325_i, EC 2.7.8.26
   H(+) + GMP(3-) + adenosylcobalamin 5'-phosphate ⇌ adenosylcobinamide-GDP + alpha-ribazole 5'-phosphate(2-)  (intracellular)
   Genes: MetaCyc_GI67_177_MONOMER

51. MNXR62102_i, EC 2.5.1.17
   ATP + cob(I)yrinate a,c-diamide ⇌ adenosylcob(III)yrinate a,c-diamide + triphosphate(4-)  (intracellular)
   Genes: MetaCyc_GI67_4_MONOMER

52. MNXR9339_i, EC 3.1.3.73
   H2O + adenosylcobalamin 5'-phosphate ⇌ adenosylcobalamin + phosphate  (intracellular)

53. MNXR61980_i, EC 2.3.1.46
   CoA + O-succinyl-L-homoserinate(1-) ⇌ L-homoserine zwitterion + succinyl-CoA  (intracellular)

54. MNXR2316_i, EC 6.3.3.2
   (6R)-5,10-methenyltetrahydrofolate + ADP + phosphate ⇌ (6S)-5-formyltetrahydrofolate(2-) + ATP  (intracellular)

55. MNXR64198_i
   thioredoxin ⇌ thioredoxin disulfide + 2 e(-)  (intracellular)

56. O3-acetyl-L-serine:thiosulfate 2-amino-2-carboxyethyltransferase (reducing, L-cysteine-forming), EC 2.5.1.47, 2.5.1.49, 4.2.99.8
   H(+) + thioredoxin + trioxidosulfanidosulfate(1-) + O-acetyl-L-serine zwitterion ⇌ thioredoxin disulfide + acetate + L-cysteine zwitterion + HSO(3)(-)  (intracellular)
   Genes: HCDSEM_110
   KEGG R04859

57. O3-Acetyl-L-serine acetate-lyase (adding hydrogen sulfide), EC 2.5.1.47
   2 H(+) + acetate + L-selenocysteine zwitterion ⇌ H(+) + O-acetyl-L-serine zwitterion + hydrogen selenide  (intracellular)
   Genes: MetaCyc_GI67_111_MONOMER
   KEGG R03601

58. MNXR23192_i
   H(+) + HSO(3)(-) ⇌ HSO(3)(-)  (intracellular)

59. MNXR21811_i, EC 1.8.99.1
   3 H2O + [DsrC] persulfide ⇌ HSO(3)(-) + a DsrC protein with an intramolecular disulfide bond  (intracellular)
   Genes: MetaCyc_GI67_118_MONOMER

60. MNXR37478_i
   a DsrC protein with an intramolecular disulfide bond + hydrogen sulfide ⇌ [DsrC] persulfide  (intracellular)

61. MNXR21790_i, EC 1.8.99.1
   3 H2O + [DsrC] persulfide ⇌ HSO(3)(-) + a DsrC sulfur carrier protein  (intracellular)
   Genes: MetaCyc_GI67_118_MONOMER

62. MNXR21792_i
   a DsrC protein with an intramolecular disulfide bond ⇌ a DsrC sulfur carrier protein  (intracellular)

63. MNXR21810_i
   a DsrEFH complex + [DsrC] persulfide ⇌ [DsrEFH complex] persulfide + a DsrC sulfur carrier protein  (intracellular)

64. MNXR37480_i
   a DsrEFH complex + a perthiol ⇌ [DsrEFH complex] persulfide + holo-[acyl-carrier protein]  (intracellular)

65. MNXR37479_i
   intracellular S0 + holo-[acyl-carrier protein] ⇌ a perthiol + intracellular S0  (intracellular)

66. BIOMASS_REACTION
   glycine + L-tyrosine zwitterion + L-aspartate(1-) + L-lysinium(1+) + L-threonine zwitterion + L-isoleucine zwitterion + L-leucine zwitterion + L-valine zwitterion + L-argininium(1+) + L-asparagine zwitterion + glutamate(1-) + L-glutamine zwitterion + L-proline + L-histidine zwitterion + L-alanine zwitterion + L-serine + L-cysteine zwitterion + L-methionine zwitterion + L-phenylalanine + L-tryptophan zwitterion + AMP + GMP(3-) + CMP + UMP(2-) + dAMP + dGMP(2-) + dCMP(2-) + dTMP + glycogen + ATP → ADP + phosphate + biomass  (biomass)

67. MNXR37948_i, EC 3.1.11.-
   DNA ⇌ a nucleoside monophosphate  (intracellular)
   Genes: MetaCyc_GI67_18_MONOMER

68. RXN-14063
   adenosylcobinamide + GTP ⇌ adenosylcobinamide phosphate(1-) + GDP(2-) + H(+)  (intracellular)
   Genes: MetaCyc_GI67_2_MONOMER

69. MNXR61609_i, EC 2.7.1.156
   H(+) + a purine diphosphate + adenosylcobinamide phosphate(1-) ⇌ a purine triphosphate + adenosylcobinamide  (intracellular)
   Genes: MetaCyc_GI67_2_MONOMER

70. Deoxynucleoside triphosphate:DNA deoxynucleotidyltransferase, EC 2.7.7.31, 2.7.7.49, 2.7.7.7
   2'-deoxyribonucleoside triphosphate + DNA ⇌ diphosphate(3-) + DNA  (intracellular)
   Genes: MetaCyc_GI67_105_MONOMER
   KEGG R00379

71. MNXR14612_i, EC 2.7.7.48, 2.7.7.6
   diphosphate(3-) + RNA ⇌ RNA + ribonucleoside triphosphate  (intracellular)
   Genes: MetaCyc_GI67_66_MONOMER or MetaCyc_GI67_92_MONOMER

Genes: HCDSEM_110, HCDSEM_144, MetaCyc_GI67_48_MONOMER, MetaCyc_GI67_18_MONOMER, MetaCyc_GI67_10_MONOMER, MetaCyc_GI67_9_MONOMER, MetaCyc_GI67_5_MONOMER, MetaCyc_GI67_177_MONOMER, MetaCyc_GI67_4_MONOMER, MetaCyc_GI67_2_MONOMER, MetaCyc_GI67_163_MONOMER, MetaCyc_GI67_1_MONOMER, MetaCyc_GI67_6_MONOMER, MetaCyc_GI67_136_MONOMER, MetaCyc_GI67_47_MONOMER, MetaCyc_GI67_118_MONOMER, MetaCyc_GI67_111_MONOMER, MetaCyc_GI67_110_MONOMER, MetaCyc_GI67_105_MONOMER, MetaCyc_GI67_97_MONOMER, MetaCyc_GI67_66_MONOMER, MetaCyc_GI67_92_MONOMER, MetaCyc_GI67_102_MONOMER, MetaCyc_GI67_182_MONOMER, MetaCyc_GI67_183_MONOMER, MetaCyc_GI67_173_MONOMER, MetaCyc_GI67_116_MONOMER